Fatty acid beta-oxidation in Halovivax ruber XH-70

Class: Lipid metabolism. Proteins placed by automatic annotation (unreviewed entries).

Other members. Genes: Halru_1331 (L0IB22)
